Pathway: Phenylalanine metabolism - Rhodoferax saidenbachensis
KEGG pathway rsb00360
Organism: Rhodoferax saidenbachensis (Prokaryotes > Bacteria > Betaproteobacteria > Rhodoferax)
The steps and any description are KEGG's general ones. This genome's genes are matched to them by orthology.
Only part of this genome's gene assignments is listed here.
Class: Metabolism > Amino acid metabolism

## Reactions
* 5-Carboxy-2-pentenoyl-CoA => (3S)-3-Hydroxyadipyl-CoA. 5-Carboxy-2-pentenoyl-CoA + H2O <=> (3S)-3-Hydroxyadipyl-CoA (R06942, EC 4.2.1.17). Catalysed by enoyl-CoA hydratase: RS694_16965.
* Phenylpyruvate <=> L-Phenylalanine. L-Phenylalanine + 2-Oxoglutarate <=> Phenylpyruvate + L-Glutamate (R00694, EC 2.6.1.57). Catalysed by aromatic-amino-acid transaminase: RS694_11870.
* Phenylpyruvate => 2-Hydroxyphenylacetate. Phenylpyruvate + Oxygen <=> 2-Hydroxyphenylacetate + CO2 (R01372, EC 1.13.11.27). Catalysed by 4-hydroxyphenylpyruvate dioxygenase: RS694_05680, RS694_08830.
* L-Phenylalanine => 2-Phenylacetamide. L-Phenylalanine + Oxygen <=> 2-Phenylacetamide + CO2 (R00698, EC 1.11.1.21). Catalysed by catalase-peroxidase: RS694_12860.
* L-Phenylalanine => Phenethylamine. L-Phenylalanine <=> Phenethylamine + CO2 (R00699, EC 4.1.1.28). Catalysed by aromatic-L-amino-acid/L-tryptophan decarboxylase: RS694_13250.
* L-Phenylalanine => L-Tyrosine. Tetrahydrobiopterin + L-Phenylalanine + Oxygen <=> Dihydrobiopterin + L-Tyrosine + H2O (R01795, EC 1.14.16.1). Catalysed by phenylalanine-4-hydroxylase: RS694_08845.
